Organism: Triticum dicoccoides
Source: MapMan bin assignment (PLAZA 5.0)

Component Pex5 (4):
- LOC119315103 (peroxisome biogenesis protein 5-like)
- LOC119332596 (peroxisome biogenesis protein 5-like)
- LOC119341613 (peroxisome biogenesis protein 5-like)
- TRIDC6BG019070

MapMan bin: Protein translocation > peroxisome > importomer translocation system > cargo-receptor system
Identifier: 23.4.1.1
Parent bin: Protein translocation > peroxisome > importomer translocation system
Child terms with annotated genes: Protein translocation > peroxisome > importomer translocation system > cargo-receptor system > component Pex5 (4)
